A KEGG organism pathway
Organism: Williamsoniiplasma somnilux (Prokaryotes > Bacteria > Mycoplasmatota > Williamsoniiplasma)
Derived from the reference map by orthology, which does not show that the pathway is active here.

Reaction sequence 1 (genes listed for only part of it):
Step 1: alpha-D-Glucose => alpha-D-Glucose 6-phosphate. ATP + alpha-D-Glucose <=> ADP + alpha-D-Glucose 6-phosphate (R01786, EC 2.7.1.2). Catalysed by glucokinase: glk (ESOMN_v1c03640).
Step 2: alpha-D-Glucose 6-phosphate <=> D-Glucose 1-phosphate. D-Glucose 1-phosphate <=> alpha-D-Glucose 6-phosphate (R00959, EC 5.4.2.2). Catalysed by phosphoglucomutase: manB (ESOMN_v1c00260).
Step 3: D-Glucose 1-phosphate <=> UDP-glucose. Reaction R00289. No gene is listed for this step.

Further reactions:
- D-Fructose 6-phosphate <=> D-Mannose 6-phosphate. D-Mannose 6-phosphate <=> D-Fructose 6-phosphate (R00772, EC 5.3.1.8). Catalysed by mannose-6-phosphate isomerase: manA (ESOMN_v1c02390).
- D-Glucosamine 6-phosphate => D-Fructose 6-phosphate. D-Glucosamine 6-phosphate + H2O <=> D-Fructose 6-phosphate + Ammonia (R00765, EC 3.5.99.6). Catalysed by glucosamine-6-phosphate deaminase: nagB (ESOMN_v1c05760).
- Chitin => N-Acetyl-D-glucosamine. Chitin + H2O <=> N-Acetyl-D-glucosamine + Chitin (R01206, EC 3.2.1.14). Catalysed by chitinase: ESOMN_v1c03430.
- N-Acetyl-D-glucosamine 6-phosphate => D-Glucosamine 6-phosphate. N-Acetyl-D-glucosamine 6-phosphate + H2O <=> D-Glucosamine 6-phosphate + Acetate (R02059, EC 3.5.1.25). Catalysed by N-acetylglucosamine-6-phosphate deacetylase: nagA (ESOMN_v1c03480).
- N-Acetyl-D-glucosamine => N-Acetyl-D-glucosamine 6-phosphate. Protein N(pi)-phospho-L-histidine + N-Acetyl-D-glucosamine <=> Protein histidine + N-Acetyl-D-glucosamine 6-phosphate (R05199, EC 2.7.1.193). Catalysed by sugar PTS system EIIA component: crr (ESOMN_v1c05270); N-acetylglucosamine PTS system EIICBA or EIICB component: nagE (ESOMN_v1c05250).
- Chitin => Chitobiose. Chitin + H2O <=> Chitobiose + Chitin (R02334, EC 3.2.1.14). Catalysed by chitinase: ESOMN_v1c03430.
- N-Acetylmuramate => N-Acetylmuramic acid 6-phosphate. N-Acetylmuramate + Protein N(pi)-phospho-L-histidine <=> N-Acetylmuramic acid 6-phosphate + Protein histidine (R08559, EC 2.7.1.192). Catalysed by sugar PTS system EIIA component: crr.
- alpha-D-Glucose 6-phosphate <=> beta-D-Fructose 6-phosphate (R02740, EC 5.3.1.9). Catalysed by glucose-6-phosphate isomerase: pgi (ESOMN_v1c02580).
- alpha-D-Glucose 6-phosphate <=> D-Fructose 6-phosphate (R13199, EC 5.3.1.9). Catalysed by glucose-6-phosphate isomerase: pgi.
- D-Fructose => D-Fructose 6-phosphate. ATP + D-Fructose <=> ADP + D-Fructose 6-phosphate (R00760, EC 2.7.1.4). Catalysed by fructokinase: scrK (ESOMN_v1c02010).
- D-Glucose => alpha-D-Glucose 6-phosphate. Protein N(pi)-phospho-L-histidine + D-Glucose <=> Protein histidine + alpha-D-Glucose 6-phosphate (R02738, EC 2.7.1.199). Catalysed by sugar PTS system EIIA component: crr; glucose PTS system EIICB or EIICBA component: ptsG (ESOMN_v1c06360).

The pathway described above: Amino sugar and nucleotide sugar metabolism - Williamsoniiplasma somnilux
KEGG pathway esx00520
Class: Metabolism > Glycan biosynthesis and metabolism
